Organism: Chenopodium quinoa
Source: MapMan bin assignment (PLAZA 5.0)

Complex (10):
AUR62008171 AUR62028748 AUR62029932 AUR62044439 LOC110686836 LOC110693840 LOC110716948 LOC110722755 LOC110729618 LOC110732287

E3 ubiquitin ligase (2):
LOC110734350, LOC110733109

MapMan bin: RNA processing > RNA modification > mRNA methylation > adenosine N6-methylation
Identifier: 16.5.8.1
Parent bin: RNA processing > RNA modification > mRNA methylation
Child terms with annotated genes: RNA processing > RNA modification > mRNA methylation > adenosine N6-methylation > adenosine N6-methyltransferase complex (10); RNA processing > RNA modification > mRNA methylation > adenosine N6-methylation > E3 ubiquitin ligase (HAKAI) (2)
